One subsystem of 16bestgem Ectocarpus fasciculatus MALE, a genome-scale metabolic model of Ectocarpus fasciculatus: 4 reactions and 12 genes.

1. Citrate oxaloacetate-lyase ((pro-3S)-CH2COO- -> acetyl-CoA)
   acetyl-CoA + H2O + oxaloacetate → citrate + CoA + H+  (cytosol)
   Genes: (E_fasciculatus_M_contig202_6720_1) or (E_fasciculatus_M_contig137_3091_1)

2. (S)-Malate hydro-lyase
   (S)-malate ⇌ fumarate + H2O  (cytosol)
   Genes: (E_fasciculatus_M_contig34_11075_1) or (E_fasciculatus_M_contig81_17848_1) or (E_fasciculatus_M_contig39_11977_1) or (E_fasciculatus_M_contig128_2521_1)

3. RXN-14971
   an electron-transfer quinone + succinate ⇌ an electron-transfer quinol + fumarate  (cytosol)
   Genes: (E_fasciculatus_M_contig73_16992_1) or (E_fasciculatus_M_contig162_4638_1) or (E_fasciculatus_M_contig21_7019_1) or (E_fasciculatus_M_contig73_16993_1) or (E_fasciculatus_M_contig98_19075_1)

4. IDH (ambiguous)
   D-threo-isocitrate + NADP+ ⇌ 2-oxoglutarate + CO2 + NADPH  (cytosol)
   Genes: E_fasciculatus_M_contig413_12783_1

Subsystem: TCA cycle VII (acetate-producers)